Tetrahydrofolate interconversion in Microbacterium lemovicicum

Class: One-carbon metabolism. Proteins placed by automatic annotation (unreviewed entries).

Member: glycine hydroxymethyltransferase (EC 2.1.2.1). Genes: glyA1 (CVS47_00654, A0A3Q9IWP0)
  (6R)-5,10-methylene-5,6,7,8-tetrahydrofolate + glycine + H2O = (6S)-5,6,7,8-tetrahydrofolate + L-serine [RHEA:15481]
Member: methylenetetrahydrofolate reductase (NADH) (EC 1.5.1.54); methylenetetrahydrofolate reductase [NAD(P)H] (EC 1.5.1.20). Genes: CVS47_03139 (A0A3S9WEK9)
  (6S)-5-methyl-5,6,7,8-tetrahydrofolate + NAD(+) = (6R)-5,10-methylene-5,6,7,8-tetrahydrofolate + NADH + H(+) [RHEA:19821]
Member: methylenetetrahydrofolate dehydrogenase (NADP(+)) (EC 1.5.1.5); methenyltetrahydrofolate cyclohydrolase (EC 3.5.4.9). Genes: folD (CVS47_00655, A0A3Q9IYP6)
  (6R)-5,10-methylene-5,6,7,8-tetrahydrofolate + NADP(+) = (6R)-5,10-methenyltetrahydrofolate + NADPH [RHEA:22812]
  (6R)-5,10-methenyltetrahydrofolate + H2O = (6R)-10-formyltetrahydrofolate + H(+) [RHEA:23700]
